Nucleotide excision repair - Ligilactobacillus ruminis
KEGG pathway lrm03420
Organism: Ligilactobacillus ruminis (Prokaryotes > Bacteria > Bacilli > Ligilactobacillus)
Projected from a reference pathway through KEGG orthologs, so not all of it need apply to this organism.
Class: Genetic Information Processing > Replication and repair

## Genes
* mfd (LRC_03480): Transcription-repair coupling factor [K03723; EC 5.6.2.4]
* uvrA (LRC_06270): excinuclease ABC subunit A [K03701]
* uvrB (LRC_06260): Excinuclease ABC subunit B [K03702]
* uvrC (LRC_10640): Excinuclease ABC subunit C [K03703]
* LRC_04260: ATP-dependent DNA helicase [K03657; EC 5.6.2.4]
* pcrA (LRC_05020): ATP-dependent DNA helicase [K03657; EC 5.6.2.4]
* LRC_18280: ATP-dependent DNA helicase [K03657; EC 5.6.2.4]
* polA (LRC_10890): DNA polymerase I [K02335; EC 2.7.7.7]
* lig (LRC_05030): NAD-dependent DNA ligase [K01972; EC 6.5.1.2]
* LRC_03240: Superfamily II DNA and RNA helicase [K10844; EC 5.6.2.3]
